Organism: Ananas comosus
Source: MapMan bin assignment (PLAZA 5.0)

Pre-60S nuclear assembly (25):
Aco001855, Aco005725, Aco006466, Aco007316, Aco009289, Aco010416, Aco013543, Aco017652, Aco018478, Aco018656, Aco019816, Aco023788, Aco026405, Aco030359, LOC109709027, LOC109710431, LOC109710944, LOC109713875, LOC109715450, LOC109719252, LOC109719795, LOC109720760, LOC109725615, LOC109726384, LOC109728784

Pre-60S nuclear export (12):
LOC109715584, Aco001572, Aco012740, Aco025510, Aco031387, LOC109719829, Aco027689, LOC109713932, Aco010197, Aco014644, Aco007654, Aco027744

60S cytoplasmic maturation (8):
Aco003085, Aco001863, LOC109710541, Aco015510, LOC109708912, LOC109724247, Aco005127, LOC109719513

MapMan bin: Protein biosynthesis > ribosome biogenesis > large ribosomal subunit (LSU) > LSU processome
Identifier: 17.1.2.2
Parent bin: Protein biosynthesis > ribosome biogenesis > large ribosomal subunit (LSU)
Child terms with annotated genes: Protein biosynthesis > ribosome biogenesis > large ribosomal subunit (LSU) > LSU processome > pre-60S ribosomal subunit nuclear assembly (25); Protein biosynthesis > ribosome biogenesis > large ribosomal subunit (LSU) > LSU processome > pre-60S ribosomal subunit nuclear export (12); Protein biosynthesis > ribosome biogenesis > large ribosomal subunit (LSU) > LSU processome > 60S ribosomal subunit cytoplasmic maturation (8)
